Chorismate biosynthesis in Wallemia ichthyophaga EXF-994

Class: Metabolic intermediate biosynthesis. Proteins placed by automatic annotation (unreviewed entries).

Sub-pathway: chorismate from D-erythrose 4-phosphate and phosphoenolpyruvate
Step 6 of 7: 3-phosphoshikimate 1-carboxyvinyltransferase (EC 2.5.1.19); 3-dehydroquinate synthase (EC 4.2.3.4); 3-dehydroquinate dehydratase (EC 4.2.1.10); shikimate dehydrogenase (NADP(+)) (EC 1.1.1.25); shikimate kinase (EC 2.7.1.71). Genes: J056_001161 (R9ADS8)
  3-phosphoshikimate + phosphoenolpyruvate = 5-O-(1-carboxyvinyl)-3-phosphoshikimate + phosphate [RHEA:21256]
  7-phospho-2-dehydro-3-deoxy-D-arabino-heptonate = 3-dehydroquinate + phosphate [RHEA:21968]
  3-dehydroquinate = 3-dehydroshikimate + H2O [RHEA:21096]
  shikimate + NADP(+) = 3-dehydroshikimate + NADPH + H(+) [RHEA:17737]
  shikimate + ATP = 3-phosphoshikimate + ADP + H(+) [RHEA:13121]
Step 7 of 7: chorismate synthase (EC 4.2.3.5). Genes: J056_001196 (R9ACR9)
  5-O-(1-carboxyvinyl)-3-phosphoshikimate = chorismate + phosphate [RHEA:21020]
